Pathway: beta-Alanine metabolism - Sulfodiicoccus acidiphilus
KEGG pathway sacd00410
Organism: Sulfodiicoccus acidiphilus (Prokaryotes > Archaea > Thermoproteota > Sulfodiicoccus)
Derived from the reference map by orthology, which does not show that the pathway is active here.
Class: Metabolism > Metabolism of other amino acids

Reactions:
- Propenoyl-CoA <=> 3-Hydroxypropionyl-CoA. 3-Hydroxypropionyl-CoA <=> Propenoyl-CoA + H2O (R03045, EC 4.2.1.17). Catalysed by enoyl-CoA hydratase: HS1genome_1491.
- beta-Alanine <=> 3-Oxopropanoate. beta-Alanine + 2-Oxoglutarate <=> 3-Oxopropanoate + L-Glutamate (R00908, EC 2.6.1.55). Catalysed by taurine---2-oxoglutarate transaminase: HS1genome_1082.
- beta-Alanine => D-4'-Phosphopantothenate. ATP + (R)-4-Phosphopantoate + beta-Alanine <=> AMP + Diphosphate + D-4'-Phosphopantothenate (R09379, EC 6.3.2.36). Catalysed by 4-phosphopantoate---beta-alanine ligase: HS1genome_1438.
- 5,6-Dihydrouracil <=> 3-Ureidopropionate. 5,6-Dihydrouracil + H2O <=> 3-Ureidopropionate (R02269, EC 3.5.2.2). Catalysed by dihydropyrimidinase: HS1genome_2015.
- 3-Ureidopropionate <=> beta-Alanine. 3-Ureidopropionate + H2O <=> beta-Alanine + CO2 + Ammonia (R00905, EC 3.5.1.6). Catalysed by beta-ureidopropionase: HS1genome_2016; beta-ureidopropionase / N-carbamoyl-L-amino-acid hydrolase: HS1genome_2011.
